Biotin biosynthesis in Fuerstiella marisgermanici NH11

Genome GCF_001983935.1 (Planctomycetota); 7 of 8 orthologous groups present.

- UbiE, Ubiquinone/menaquinone biosynthesis C-methylase UbiE/MenG (COG2226): Fuma_RS00790 (WP_077022450.1, 248 aa), Fuma_RS01040 (WP_077022494.1, 231 aa), Fuma_RS01920 (WP_077022641.1, 229 aa), Fuma_RS06240 (WP_077023375.1, 339 aa), Fuma_RS06255 (WP_077023378.1, 286 aa), Fuma_RS07315 (WP_077023548.1, 238 aa), Fuma_RS07400 (WP_077023564.1, 208 aa), Fuma_RS11365 (WP_077024250.1, 391 aa), Fuma_RS17155 (WP_077025205.1, 253 aa), Fuma_RS18270 (WP_077025395.1, 237 aa), Fuma_RS19245 (WP_083732160.1, 267 aa), Fuma_RS21545 (WP_077025937.1, 304 aa), Fuma_RS35835 (WP_218922360.1, 983 aa)
- CypX, Cytochrome P450 (COG2124; EC 1.14.14.46): Fuma_RS32910 (WP_077028704.1, 480 aa)
- BioF, 7-keto-8-aminopelargonate synthetase (COG0156; EC 2.3.1.47): Fuma_RS08395 (WP_077023730.1, 400 aa), Fuma_RS19290 (WP_077025562.1, 394 aa)
- BioA, Adenosylmethionine-8-amino-7-oxononanoate aminotransferase (COG0161; EC 2.6.1.62): Fuma_RS16845 (WP_077025154.1, 456 aa)
- BioD, Dethiobiotin synthetase (COG0132; EC 6.3.3.3): Fuma_RS20605 (WP_158521076.1, 231 aa)
- BioB, Biotin synthase (COG0502; EC 2.8.1.6): Fuma_RS20570 (WP_077025772.1, 363 aa)
- BirA2, Biotin-protein ligase (COG0340; EC 6.3.4.15): Fuma_RS20410 (WP_077025745.1, 257 aa)
Not found in this genome: BioW (COG1424)
